Alginate biosynthesis in Candidatus Galacturonatibacter soehngenii

Class: Glycan biosynthesis. Proteins placed by automatic annotation (unreviewed entries).

Other members. Genes: F7O84_09705 (A0A7V7UBD5)
